External stimuli response > pathogen > effector-triggered immunity (ETI) network > RIN4-RPM1 immune signalling > RIN4-protein kinase (RIPK)
Oryza sativa ssp. japonica, MapMan bin assignment (PLAZA 5.0)

Identifier: 26.9.2.2.3
Parent bin: External stimuli response > pathogen > effector-triggered immunity (ETI) network > RIN4-RPM1 immune signalling

Genes assigned to this bin (1):
- LOC4331822 (serine/threonine-protein kinase RIPK)
